One subsystem of AGORA2 Cuneatibacter caecimuris DSM 29486, a genome-scale metabolic model of Cuneatibacter caecimuris DSM 29486, version 2.01: 159 reactions and 18 genes (part 1 of 2).

- 1,2-Dianteisoheptadecanoyl-sn-glycerol + UDPglucose <-> H+ + Monoglucosyl-1,2 dianteisoheptadecanoylglycerol + UDP in the cytosol. anteisoheptadecanoyl-UDP-glucosyltransferase (monoglucosyl), encoded by Cuneatibacter_caecimuris_DSM_29486__.RAST.CDS.3172.
- Monoglucosyl-1,2 dianteisoheptadecanoylglycerol + UDPglucose <-> Diglucosyl-1,2 dianteisoheptadecanoylglycerol + H+ + UDP in the cytosol. anteisoheptadecanoyl-UDP-glucosyltransferase (diglucosyl), encoded by Cuneatibacter_caecimuris_DSM_29486__.RAST.CDS.3172.
- 14-methyl-hexa-decanoyl-ACP + CoA <-> acyl carrier protein + fa12coa,Anteiso-C17:0 CoA Anteisoheptadecanoyl-CoA in the cytosol. 14-methyl-hexa-decanoyl-ACP[acyl-carrier-protein] transferase (EC 2.3.1.180), encoded by Cuneatibacter_caecimuris_DSM_29486__.RAST.CDS.2981.
- 2-methylbutanoyl-CoA(4-) + acyl carrier protein <-> 2-methylbutanoyl-ACP,2-methylbutyryl-ACP + CoA in the cytosol. 2-methylbutanoyl-CoA[acyl-carrier-protein] transferase (EC 2.3.1.180), encoded by Cuneatibacter_caecimuris_DSM_29486__.RAST.CDS.2981.
- 12-methyl-tetra-decanoyl-ACP + CoA <-> acyl carrier protein + fa4coa,Anteiso-C15:0 CoA Anteisopentadecanoyl-CoA in the cytosol. 12-methyl-tetra-decanoyl-ACP[acyl-carrier-protein] transferase (EC 2.3.1.180), encoded by Cuneatibacter_caecimuris_DSM_29486__.RAST.CDS.2981.
- acyl carrier protein + isobutyryl-CoA(4-) <-> 2-methylpropionyl-ACP,isobutyryl-ACP + CoA in the cytosol. 2-methylpropionyl-CoA[acyl-carrier-protein] transferase (EC 2.3.1.180), encoded by Cuneatibacter_caecimuris_DSM_29486__.RAST.CDS.2981.
- 14-methyl-pentadecanoyl-ACP + CoA <-> acyl carrier protein + fa6coa,Iso-C16:0 CoA Isohexadecanoyl-CoA in the cytosol. 14-methyl-pentadecanoyl-ACP[acyl-carrier-protein] transferase (EC 2.3.1.180), encoded by Cuneatibacter_caecimuris_DSM_29486__.RAST.CDS.2981.
- 15-methyl-hexa-decanoyl-ACP + CoA <-> acyl carrier protein + fa11coa, Iso-C17:0 CoA Isoheptadecanoyl-CoA in the cytosol. 15-methyl-hexa-decanoyl-ACP[acyl-carrier-protein] transferase (EC 2.3.1.180), encoded by Cuneatibacter_caecimuris_DSM_29486__.RAST.CDS.2981.
- 13-methyl-tetra-decanoyl-ACP + CoA <-> acyl carrier protein + fa3coa,Iso-C15:0 CoA Isopentadecanoyl-CoA in the cytosol. 13-methyl-tetra-decanoyl-ACP[acyl-carrier-protein] transferase (EC 2.3.1.180), encoded by Cuneatibacter_caecimuris_DSM_29486__.RAST.CDS.2981.
- 12-methyl-tridecanoyl-ACP + CoA <-> acyl carrier protein + fa1coa,Iso-C14:0 CoA Isotetradecanoyl-CoA in the cytosol. 12-methyl-tridecanoyl-ACP[acyl-carrier-protein] transferase (EC 2.3.1.180), encoded by Cuneatibacter_caecimuris_DSM_29486__.RAST.CDS.2981.
- acyl carrier protein + Isovaleryl-CoA <-> 3-methylbutanoyl-ACP,isovaleryl-ACP + CoA in the cytosol. 3-methylbutanoyl-CoA[acyl-carrier-protein] transferase (EC 2.3.1.180), encoded by Cuneatibacter_caecimuris_DSM_29486__.RAST.CDS.2981.
- CoA + Palmitoyl-ACP (n-C16:0ACP) <-> acyl carrier protein + Palmitoyl-CoA (n-C16:0CoA) in the cytosol. hexadecanoyl-ACP[acyl-carrier-protein] transferase (EC 2.3.1.180), encoded by Cuneatibacter_caecimuris_DSM_29486__.RAST.CDS.2981.
- CoA + Octadecanoyl-ACP (n-C18:0ACP) <-> acyl carrier protein + Stearoyl-CoA (n-C18:0CoA) in the cytosol. stearyl-ACP[acyl-carrier-protein] transferase (EC 2.3.1.180), encoded by Cuneatibacter_caecimuris_DSM_29486__.RAST.CDS.2981.
- CoA + Myristoyl-ACP (n-C14:0ACP) <-> acyl carrier protein + Tetradecanoyl-CoA (n-C14:0CoA) in the cytosol. tetradecanoyl-ACP[acyl-carrier-protein] transferase (EC 2.3.1.180), encoded by Cuneatibacter_caecimuris_DSM_29486__.RAST.CDS.2981.
- 1-tetradecanoyl-sn-glycerol 3-phosphate + Tetradecanoyl-CoA (n-C14:0CoA) -> CoA + 1,2-ditetradecanoyl-sn-glycerol 3-phosphate in the cytosol. myristoyl-1-acylglycerol-3-phosphate O-acyltransferase (EC 2.3.1.51), encoded by Cuneatibacter_caecimuris_DSM_29486__.RAST.CDS.1923.
- CTP + H+ + 1,2-ditetradecanoyl-sn-glycerol 3-phosphate -> CDP-1,2-ditetradecanoylglycerol + Diphosphate in the cytosol. CDP-diacylglycerol synthetase (n-C14:0) (EC 2.7.7.41), encoded by Cuneatibacter_caecimuris_DSM_29486__.RAST.CDS.3013.
- CDP-1,2-ditetradecanoylglycerol + Glycerol 3-phosphate -> CMP + H+ + Phosphatidylglycerophosphate (ditetradecanoyl, n-C14:0) in the cytosol. Phosphatidylglycerol synthase (n-C14:0) (EC 2.7.8.5), encoded by Cuneatibacter_caecimuris_DSM_29486__.RAST.CDS.2697 or Cuneatibacter_caecimuris_DSM_29486__.RAST.CDS.739.
- CDP-1,2-ditetradecanoylglycerol + L-serine -> CMP + H+ + phosphatidylserine (ditetradecanoyl, n-C14:0) in the cytosol. Phosphatidylserine syntase (n-C14:0) (EC 2.7.8.8), encoded by Cuneatibacter_caecimuris_DSM_29486__.RAST.CDS.730.
- H+ + phosphatidylserine (ditetradecanoyl, n-C14:0) -> CO2 + phosphatidylethanolamine (ditetradecanoyl, n-C14:0) in the cytosol. Phosphatidylserine decarboxylase (n-C14:0) (EC 4.1.1.65), encoded by Cuneatibacter_caecimuris_DSM_29486__.RAST.CDS.729.
- 1-octadecanoyl-sn-glycerol 3-phosphate + Stearoyl-CoA (n-C18:0CoA) -> CoA + 1,2-dioctadecanoyl-sn-glycerol 3-phosphate in the cytosol. stearoyl-1-acylglycerol-3-phosphate O-acyltransferase (EC 2.3.1.51), encoded by Cuneatibacter_caecimuris_DSM_29486__.RAST.CDS.1923.
- CTP + H+ + 1,2-dioctadecanoyl-sn-glycerol 3-phosphate -> CDP-1,2-dioctadecanoylglycerol + Diphosphate in the cytosol. CDP-diacylglycerol synthetase (n-C18:0) (EC 2.7.7.41), encoded by Cuneatibacter_caecimuris_DSM_29486__.RAST.CDS.3013.
- CDP-1,2-dioctadecanoylglycerol + Glycerol 3-phosphate -> CMP + H+ + Phosphatidylglycerophosphate (dioctadecanoyl, n-C18:0) in the cytosol. Phosphatidylglycerol synthase (n-C18:0) (EC 2.7.8.5), encoded by Cuneatibacter_caecimuris_DSM_29486__.RAST.CDS.739 or Cuneatibacter_caecimuris_DSM_29486__.RAST.CDS.2697.
- H2O + Phosphatidylglycerophosphate (dioctadecanoyl, n-C18:0) -> Phosphatidylglycerol (dioctadecanoyl, n-C18:0) + phosphate in the cytosol. phosphatidylglycerol phosphate phosphatase (n-C18:0) (EC 3.1.3.27), no gene assigned.
- 2 Phosphatidylglycerol (dioctadecanoyl, n-C18:0) <-> cardiolipin (tetraoctadecanoyl, n-C18:0) + Glycerol in the cytosol. stearoyl-cardiolipin synthase (EC 2.7.8.-), encoded by Cuneatibacter_caecimuris_DSM_29486__.RAST.CDS.302.
- 2 Phosphatidylglycerol (ditetradecanoyl, n-C14:0) <-> cardiolipin (tetratetradecanoyl, n-C14:0) + Glycerol in the cytosol. myristoyl-cardiolipin synthase (EC 2.7.8.-), encoded by Cuneatibacter_caecimuris_DSM_29486__.RAST.CDS.302.
- 2 Phosphatidylglycerol (dihexadecanoyl, n-C16:0) <-> cardiolipin (tetrahexadecanoyl, n-C16:0) + Glycerol in the cytosol. palmitoyl-cardiolipin synthase (EC 2.7.8.-), encoded by Cuneatibacter_caecimuris_DSM_29486__.RAST.CDS.302.
- 2 Phosphatidylglycerol (12-methyl-tetradecanoyl, anteiso-C15) <-> cardiolipin (12-methyl-tetradecanoyl, anteiso-C15) + Glycerol in the cytosol. anteisopentadecanoyl-cardiolipin synthase (EC 2.7.8.-), encoded by Cuneatibacter_caecimuris_DSM_29486__.RAST.CDS.302.
- 2 Phosphatidylglycerol (14-methyl-hexadecanoyl, anteiso-C17) <-> cardiolipin (14-methyl-hexadecanoyl, anteiso-C17) + Glycerol in the cytosol. anteisoheptadecanoyl-cardiolipin synthase (EC 2.7.8.-), encoded by Cuneatibacter_caecimuris_DSM_29486__.RAST.CDS.302.
- 2 Phosphatidylglycerol (12-methyltridecanoyl, iso-C14) <-> cardiolipin (12-methyl-tridecanoyl, iso-C14) + Glycerol in the cytosol. isotetradecanoyl-cardiolipin synthase (EC 2.7.8.-), encoded by Cuneatibacter_caecimuris_DSM_29486__.RAST.CDS.302.
- 2 Phosphatidylglycerol (13-methyltetradecanoyl, iso-C15) <-> cardiolipin (13-methyl-tetradecanoyl, iso-C15) + Glycerol in the cytosol. isopentadecanoyl-cardiolipin synthase (EC 2.7.8.-), encoded by Cuneatibacter_caecimuris_DSM_29486__.RAST.CDS.302.
- 2 Phosphatidylglycerol (14-methylpentadecanoyl, iso-C16) <-> cardiolipin (14-methyl-pentadecanoyl, iso-C16) + Glycerol in the cytosol. isohexadecanoyl-cardiolipin synthase (EC 2.7.8.-), encoded by Cuneatibacter_caecimuris_DSM_29486__.RAST.CDS.302.
- 2 Phosphatidylglycerol (15-methyl-hexadecanoyl, iso-C17) <-> cardiolipin (15-methyl-hexadecanoyl, iso-C17) + Glycerol in the cytosol. isoheptadecanoyl-cardiolipin synthase (EC 2.7.8.-), encoded by Cuneatibacter_caecimuris_DSM_29486__.RAST.CDS.302.
- Glycerol + NAD+ -> glycerone + H+ + NADH in the cytosol. Glycerol dehydrogenase (EC 1.1.1.6), encoded by Cuneatibacter_caecimuris_DSM_29486__.RAST.CDS.1969.
- ATP + Glycerol -> ADP + Glycerol 3-phosphate + H+ in the cytosol. Glycerol Kinase (EC 2.7.1.30), encoded by Cuneatibacter_caecimuris_DSM_29486__.RAST.CDS.554 or Cuneatibacter_caecimuris_DSM_29486__.RAST.CDS.572.
- Dodecanoyl-ACP (n-C12:0ACP) + Glycerol 3-phosphate -> 1-acyl-sn-glycerol 3-phosphate(2-) + acyl carrier protein in the cytosol. glycerol-3-phosphate acyltransferase (C12:0) (EC 2.3.1.15), encoded by (Cuneatibacter_caecimuris_DSM_29486__.RAST.CDS.3173 or Cuneatibacter_caecimuris_DSM_29486__.RAST.CDS.2858) and Cuneatibacter_caecimuris_DSM_29486__.RAST.CDS.78.
- 1-acyl-sn-glycerol 3-phosphate(2-) + Dodecanoyl-ACP (n-C12:0ACP) -> acyl carrier protein + 1,2-didodecanoyl-sn-glycerol 3-phosphate in the cytosol. 1-tetradecanoyl-sn-glycerol 3-phosphate O-acyltransferase (n-C12:0) (EC 2.3.1.51), encoded by Cuneatibacter_caecimuris_DSM_29486__.RAST.CDS.1923.
- CTP + H+ + 1,2-didodecanoyl-sn-glycerol 3-phosphate -> CDP-1,2-didodecanoylglycerol + Diphosphate in the cytosol. CDP-diacylglycerol synthetase (n-C12:0) (EC 2.7.7.41), encoded by Cuneatibacter_caecimuris_DSM_29486__.RAST.CDS.3013.
- CDP-1,2-didodecanoylglycerol + Glycerol 3-phosphate -> CMP + H+ + Phosphatidylglycerophosphate (didodecanoyl, n-C12:0) in the cytosol. Phosphatidylglycerol synthase (n-C12:0) (EC 2.7.8.5), encoded by Cuneatibacter_caecimuris_DSM_29486__.RAST.CDS.739 or Cuneatibacter_caecimuris_DSM_29486__.RAST.CDS.2697.
- CDP-1,2-didodecanoylglycerol + L-serine -> CMP + H+ + phosphatidylserine (didodecanoyl, n-C12:0) in the cytosol. Phosphatidylserine syntase (n-C12:0) (EC 2.7.8.8), encoded by Cuneatibacter_caecimuris_DSM_29486__.RAST.CDS.730.
- H+ + phosphatidylserine (didodecanoyl, n-C12:0) -> CO2 + phosphatidylethanolamine (didodecanoyl, n-C12:0) in the cytosol. Phosphatidylserine decarboxylase (n-C12:0) (EC 4.1.1.65), encoded by Cuneatibacter_caecimuris_DSM_29486__.RAST.CDS.729.
- 1-acyl-sn-glycerol 3-phosphate(2-) + H2O -> laurate + Glycerol 3-phosphate + H+ in the cytosol. Lysophospholipase L1 (2-acylglycerophosphotidate, n-C12:0) (EC 3.1.1.5), encoded by Cuneatibacter_caecimuris_DSM_29486__.RAST.CDS.1567.
- Glycerol 3-phosphate + Myristoyl-ACP (n-C14:0ACP) -> 1-tetradecanoyl-sn-glycerol 3-phosphate + acyl carrier protein in the cytosol. glycerol-3-phosphate acyltransferase (C14:0) (EC 2.3.1.15), encoded by Cuneatibacter_caecimuris_DSM_29486__.RAST.CDS.78 and (Cuneatibacter_caecimuris_DSM_29486__.RAST.CDS.3173 or Cuneatibacter_caecimuris_DSM_29486__.RAST.CDS.2858).
- 1-tetradecanoyl-sn-glycerol 3-phosphate + Myristoyl-ACP (n-C14:0ACP) -> acyl carrier protein + 1,2-ditetradecanoyl-sn-glycerol 3-phosphate in the cytosol. 1-tetradecanoyl-sn-glycerol 3-phosphate O-acyltransferase (n-C14:0) (EC 2.3.1.51), encoded by Cuneatibacter_caecimuris_DSM_29486__.RAST.CDS.1923.
- 1-tetradecanoyl-sn-glycerol 3-phosphate + H2O -> Glycerol 3-phosphate + H+ + tetradecanoate (n-C14:0) in the cytosol. Lysophospholipase L1 (2-acylglycerophosphotidate, n-C14:0) (EC 3.1.1.5), encoded by Cuneatibacter_caecimuris_DSM_29486__.RAST.CDS.1567.
- Glycerol 3-phosphate + cis-tetradec-7-enoyl-[acyl-carrier protein] (n-C14:1) -> 1-tetradec-7-enoyl-sn-glycerol 3-phosphate + acyl carrier protein in the cytosol. glycerol-3-phosphate acyltransferase (C14:1) (EC 2.3.1.15), encoded by (Cuneatibacter_caecimuris_DSM_29486__.RAST.CDS.2858 or Cuneatibacter_caecimuris_DSM_29486__.RAST.CDS.3173) and Cuneatibacter_caecimuris_DSM_29486__.RAST.CDS.78.
- 1-tetradec-7-enoyl-sn-glycerol 3-phosphate + cis-tetradec-7-enoyl-[acyl-carrier protein] (n-C14:1) -> acyl carrier protein + 1,2-ditetradec-7-enoyl-sn-glycerol 3-phosphate in the cytosol. 1-tetradec-7-enoyl-sn-glycerol 3-phosphate O-acyltransferase (n-C14:1) (EC 2.3.1.51), encoded by Cuneatibacter_caecimuris_DSM_29486__.RAST.CDS.1923.
- CTP + H+ + 1,2-ditetradec-7-enoyl-sn-glycerol 3-phosphate -> CDP-1,2-ditetradec-7-enoylglycerol + Diphosphate in the cytosol. CDP-diacylglycerol synthetase (n-C14:1) (EC 2.7.7.41), encoded by Cuneatibacter_caecimuris_DSM_29486__.RAST.CDS.3013.
- CDP-1,2-ditetradec-7-enoylglycerol + Glycerol 3-phosphate -> CMP + H+ + Phosphatidylglycerophosphate (ditetradec-7-enoyl, n-C14:1) in the cytosol. Phosphatidylglycerol synthase (n-C14:1) (EC 2.7.8.5), encoded by Cuneatibacter_caecimuris_DSM_29486__.RAST.CDS.2697 or Cuneatibacter_caecimuris_DSM_29486__.RAST.CDS.739.
- CDP-1,2-ditetradec-7-enoylglycerol + L-serine -> CMP + H+ + phosphatidylserine (ditetradec-7-enoyl, n-C14:1) in the cytosol. Phosphatidylserine syntase (n-C14:1) (EC 2.7.8.8), encoded by Cuneatibacter_caecimuris_DSM_29486__.RAST.CDS.730.
- H+ + phosphatidylserine (ditetradec-7-enoyl, n-C14:1) -> CO2 + phosphatidylethanolamine (ditetradec-7-enoyl, n-C14:1) in the cytosol. Phosphatidylserine decarboxylase (n-C14:1) (EC 4.1.1.65), encoded by Cuneatibacter_caecimuris_DSM_29486__.RAST.CDS.729.
- 1-tetradec-7-enoyl-sn-glycerol 3-phosphate + H2O -> Glycerol 3-phosphate + H+ + tetradecenoate (n-C14:1) in the cytosol. Lysophospholipase L1 (2-acylglycerophosphotidate, n-C14:1) (EC 3.1.1.5), encoded by Cuneatibacter_caecimuris_DSM_29486__.RAST.CDS.1567.
- Glycerol 3-phosphate + Palmitoyl-ACP (n-C16:0ACP) -> 1-hexadecanoyl-sn-glycerol 3-phosphate + acyl carrier protein in the cytosol. glycerol-3-phosphate acyltransferase (C16:0) (EC 2.3.1.15), encoded by Cuneatibacter_caecimuris_DSM_29486__.RAST.CDS.78 and (Cuneatibacter_caecimuris_DSM_29486__.RAST.CDS.2858 or Cuneatibacter_caecimuris_DSM_29486__.RAST.CDS.3173).
- 1-hexadecanoyl-sn-glycerol 3-phosphate + Palmitoyl-CoA (n-C16:0CoA) -> CoA + 1,2-dihexadecanoyl-sn-glycerol 3-phosphate in the cytosol. palmitoyl-1-acylglycerol-3-phosphate O-acyltransferase (EC 2.3.1.51), encoded by Cuneatibacter_caecimuris_DSM_29486__.RAST.CDS.1923.
- CTP + H+ + 1,2-dihexadecanoyl-sn-glycerol 3-phosphate -> CDP-1,2-dihexadecanoylglycerol + Diphosphate in the cytosol. CDP-diacylglycerol synthetase (n-C16:0) (EC 2.7.7.41), encoded by Cuneatibacter_caecimuris_DSM_29486__.RAST.CDS.3013.
- CDP-1,2-dihexadecanoylglycerol + Glycerol 3-phosphate -> CMP + H+ + Phosphatidylglycerophosphate (dihexadecanoyl, n-C16:0) in the cytosol. Phosphatidylglycerol synthase (n-C16:0) (EC 2.7.8.5), encoded by Cuneatibacter_caecimuris_DSM_29486__.RAST.CDS.2697 or Cuneatibacter_caecimuris_DSM_29486__.RAST.CDS.739.
- CDP-1,2-dihexadecanoylglycerol + L-serine -> CMP + H+ + phosphatidylserine (dihexadecanoyl, n-C16:0) in the cytosol. Phosphatidylserine syntase (n-C16:0) (EC 2.7.8.8), encoded by Cuneatibacter_caecimuris_DSM_29486__.RAST.CDS.730.
- H+ + phosphatidylserine (dihexadecanoyl, n-C16:0) -> CO2 + phosphatidylethanolamine (dihexadecanoyl, n-C16:0) in the cytosol. Phosphatidylserine decarboxylase (n-C16:0) (EC 4.1.1.65), encoded by Cuneatibacter_caecimuris_DSM_29486__.RAST.CDS.729.
- 1-hexadecanoyl-sn-glycerol 3-phosphate + Palmitoyl-ACP (n-C16:0ACP) -> acyl carrier protein + 1,2-dihexadecanoyl-sn-glycerol 3-phosphate in the cytosol. 1-hexadecanoyl-sn-glycerol 3-phosphate O-acyltransferase (n-C16:0) (EC 2.3.1.51), encoded by Cuneatibacter_caecimuris_DSM_29486__.RAST.CDS.1923.
- 1-hexadecanoyl-sn-glycerol 3-phosphate + H2O -> Glycerol 3-phosphate + H+ + Hexadecanoate (n-C16:0) in the cytosol. Lysophospholipase L1 (2-acylglycerophosphotidate, n-C16:0) (EC 3.1.1.5), encoded by Cuneatibacter_caecimuris_DSM_29486__.RAST.CDS.1567.
- Glycerol 3-phosphate + cis-hexadec-9-enoyl-[acyl-carrier protein] (n-C16:1) -> 1-hexadec-9-enoyl-sn-glycerol 3-phosphate + acyl carrier protein in the cytosol. glycerol-3-phosphate acyltransferase (C16:1) (EC 2.3.1.15), encoded by Cuneatibacter_caecimuris_DSM_29486__.RAST.CDS.78 and (Cuneatibacter_caecimuris_DSM_29486__.RAST.CDS.3173 or Cuneatibacter_caecimuris_DSM_29486__.RAST.CDS.2858).
- 1-hexadec-9-enoyl-sn-glycerol 3-phosphate + cis-hexadec-9-enoyl-[acyl-carrier protein] (n-C16:1) -> acyl carrier protein + 1,2-dihexadec-9-enoyl-sn-glycerol 3-phosphate in the cytosol. 1-hexadec-7-enoyl-sn-glycerol 3-phosphate O-acyltransferase (n-C16:1) (EC 2.3.1.51), encoded by Cuneatibacter_caecimuris_DSM_29486__.RAST.CDS.1923.
- CTP + H+ + 1,2-dihexadec-9-enoyl-sn-glycerol 3-phosphate -> CDP-1,2-dihexadec-9-enoylglycerol + Diphosphate in the cytosol. CDP-diacylglycerol synthetase (n-C16:1) (EC 2.7.7.41), encoded by Cuneatibacter_caecimuris_DSM_29486__.RAST.CDS.3013.
- CDP-1,2-dihexadec-9-enoylglycerol + Glycerol 3-phosphate -> CMP + H+ + Phosphatidylglycerophosphate (dihexadec-9-enoyl, n-C16:1) in the cytosol. Phosphatidylglycerol synthase (n-C16:1) (EC 2.7.8.5), encoded by Cuneatibacter_caecimuris_DSM_29486__.RAST.CDS.2697 or Cuneatibacter_caecimuris_DSM_29486__.RAST.CDS.739.
- CDP-1,2-dihexadec-9-enoylglycerol + L-serine -> CMP + H+ + phosphatidylserine (dihexadec-9-enoyl, n-C16:1) in the cytosol. Phosphatidylserine syntase (n-C16:1) (EC 2.7.8.8), encoded by Cuneatibacter_caecimuris_DSM_29486__.RAST.CDS.730.
- H+ + phosphatidylserine (dihexadec-9-enoyl, n-C16:1) -> CO2 + phosphatidylethanolamine (dihexadec-9enoyl, n-C16:1) in the cytosol. Phosphatidylserine decarboxylase (n-C16:1) (EC 4.1.1.65), encoded by Cuneatibacter_caecimuris_DSM_29486__.RAST.CDS.729.
- 1-hexadec-9-enoyl-sn-glycerol 3-phosphate + H2O -> Glycerol 3-phosphate + H+ + Hexadecenoate (n-C16:1) in the cytosol. Lysophospholipase L1 (2-acylglycerophosphotidate, n-C16:1) (EC 3.1.1.5), encoded by Cuneatibacter_caecimuris_DSM_29486__.RAST.CDS.1567.
- Glycerol 3-phosphate + Octadecanoyl-ACP (n-C18:0ACP) -> 1-octadecanoyl-sn-glycerol 3-phosphate + acyl carrier protein in the cytosol. glycerol-3-phosphate acyltransferase (C18:0) (EC 2.3.1.15), encoded by Cuneatibacter_caecimuris_DSM_29486__.RAST.CDS.78 and (Cuneatibacter_caecimuris_DSM_29486__.RAST.CDS.2858 or Cuneatibacter_caecimuris_DSM_29486__.RAST.CDS.3173).
- 1-octadecanoyl-sn-glycerol 3-phosphate + Octadecanoyl-ACP (n-C18:0ACP) -> acyl carrier protein + 1,2-dioctadecanoyl-sn-glycerol 3-phosphate in the cytosol. 1-octadecanoyl-sn-glycerol 3-phosphate O-acyltransferase (n-C18:0) (EC 2.3.1.51), encoded by Cuneatibacter_caecimuris_DSM_29486__.RAST.CDS.1923.
- 1-octadecanoyl-sn-glycerol 3-phosphate + H2O -> Glycerol 3-phosphate + H+ + octadecanoate (n-C18:0) in the cytosol. Lysophospholipase L1 (2-acylglycerophosphotidate, n-C18:0) (EC 3.1.1.5), encoded by Cuneatibacter_caecimuris_DSM_29486__.RAST.CDS.1567.
- Glycerol 3-phosphate + cis-octadec-11-enoyl-[acyl-carrier protein] (n-C18:1) -> 1-octadec-11-enoyl-sn-glycerol 3-phosphate + acyl carrier protein in the cytosol. glycerol-3-phosphate acyltransferase (C18:1) (EC 2.3.1.15), encoded by (Cuneatibacter_caecimuris_DSM_29486__.RAST.CDS.2858 or Cuneatibacter_caecimuris_DSM_29486__.RAST.CDS.3173) and Cuneatibacter_caecimuris_DSM_29486__.RAST.CDS.78.
- 1-octadec-11-enoyl-sn-glycerol 3-phosphate + cis-octadec-11-enoyl-[acyl-carrier protein] (n-C18:1) -> acyl carrier protein + 1,2-dioctadec-11-enoyl-sn-glycerol 3-phosphate in the cytosol. 1-octadec-7-enoyl-sn-glycerol 3-phosphate O-acyltransferase (n-C18:1) (EC 2.3.1.51), encoded by Cuneatibacter_caecimuris_DSM_29486__.RAST.CDS.1923.
- CTP + H+ + 1,2-dioctadec-11-enoyl-sn-glycerol 3-phosphate -> CDP-1,2-dioctadec-11-enoylglycerol + Diphosphate in the cytosol. CDP-diacylglycerol synthetase (n-C18:1) (EC 2.7.7.41), encoded by Cuneatibacter_caecimuris_DSM_29486__.RAST.CDS.3013.
- CDP-1,2-dioctadec-11-enoylglycerol + Glycerol 3-phosphate -> CMP + H+ + Phosphatidylglycerophosphate (dioctadec-11-enoyl, n-C18:1) in the cytosol. Phosphatidylglycerol synthase (n-C18:1) (EC 2.7.8.5), encoded by Cuneatibacter_caecimuris_DSM_29486__.RAST.CDS.739 or Cuneatibacter_caecimuris_DSM_29486__.RAST.CDS.2697.
- CDP-1,2-dioctadec-11-enoylglycerol + L-serine -> CMP + H+ + phosphatidylserine (dioctadec-11-enoyl, n-C18:1) in the cytosol. Phosphatidylserine syntase (n-C18:1) (EC 2.7.8.8), encoded by Cuneatibacter_caecimuris_DSM_29486__.RAST.CDS.730.
- H+ + phosphatidylserine (dioctadec-11-enoyl, n-C18:1) -> CO2 + phosphatidylethanolamine (dioctadec-11-enoyl, n-C18:1) in the cytosol. Phosphatidylserine decarboxylase (n-C18:1) (EC 4.1.1.65), encoded by Cuneatibacter_caecimuris_DSM_29486__.RAST.CDS.729.
- 1-octadec-11-enoyl-sn-glycerol 3-phosphate + H2O -> Glycerol 3-phosphate + H+ + octadecenoate (n-C18:1) in the cytosol. Lysophospholipase L1 (2-acylglycerophosphotidate, n-C18:1) (EC 3.1.1.5), encoded by Cuneatibacter_caecimuris_DSM_29486__.RAST.CDS.1567.
- fa4coa,Anteiso-C15:0 CoA Anteisopentadecanoyl-CoA + Glycerol 3-phosphate + H+ -> 1-anteisopentadecanoyl-sn-glycerol 3-phosphate (12-methyl-tetradecanoyl, anteiso-C15) + CoA in the cytosol. anteisopentadecanoyl-glycerol-3-phosphate O-acyltransferase (EC 2.3.1.15), encoded by (Cuneatibacter_caecimuris_DSM_29486__.RAST.CDS.3173 or Cuneatibacter_caecimuris_DSM_29486__.RAST.CDS.2858) and Cuneatibacter_caecimuris_DSM_29486__.RAST.CDS.78.
- 1-anteisopentadecanoyl-sn-glycerol 3-phosphate (12-methyl-tetradecanoyl, anteiso-C15) + fa4coa,Anteiso-C15:0 CoA Anteisopentadecanoyl-CoA -> CoA + H+ + 1,2-dianteisopentadecanoyl-sn-glycerol 3-phosphate (12-methyl-tetradecanoyl, anteiso-C15) in the cytosol. anteisopentadecanoyl-1-acylglycerol-3-phosphate O-acyltransferase (EC 2.3.1.51), encoded by Cuneatibacter_caecimuris_DSM_29486__.RAST.CDS.1923.
- CTP + H+ + 1,2-dianteisopentadecanoyl-sn-glycerol 3-phosphate (12-methyl-tetradecanoyl, anteiso-C15) -> CDP-1,2-dianteisopentadecanoylglycerol (12-methyl-tetradecanoyl, anteiso-C15) + Diphosphate in the cytosol. anteisopentadecanoyl-phosphatidate cytidylyltransferase (EC 2.7.7.41), encoded by Cuneatibacter_caecimuris_DSM_29486__.RAST.CDS.3013.
- CDP-1,2-dianteisopentadecanoylglycerol (12-methyl-tetradecanoyl, anteiso-C15) + Glycerol 3-phosphate -> CMP + H+ + Phosphatidylglycerophosphate (12-methyl-tetradecanoyl, anteiso-C15) in the cytosol. anteisopentadecanoyl-CDPdiacylglycerolsn-glycerol-3-phosphate 3-phosphatidyltransferase (EC 2.7.8.5), encoded by Cuneatibacter_caecimuris_DSM_29486__.RAST.CDS.739 or Cuneatibacter_caecimuris_DSM_29486__.RAST.CDS.2697.
- CDP-1,2-dianteisopentadecanoylglycerol (12-methyl-tetradecanoyl, anteiso-C15) + L-serine -> CMP + H+ + Phosphatidylserine (12-methyl-tetradecanoyl, anteiso-C15) in the cytosol. anteisopentadecanoyl-CDPdiacylglycerol-serine O-phosphatidyltransferase (EC 2.7.8.8), encoded by Cuneatibacter_caecimuris_DSM_29486__.RAST.CDS.730.
- H+ + Phosphatidylserine (12-methyl-tetradecanoyl, anteiso-C15) -> CO2 + Phosphatidylethanolamine (12-methyl-tetradecanoyl, anteiso-C15) in the cytosol. anteisopentadecanoyl-phosphatidylserine decarboxylase (EC 4.1.1.65), encoded by Cuneatibacter_caecimuris_DSM_29486__.RAST.CDS.729.

Subsystem: Glycerophospholipid metabolism